PCDHGA4: predicted functional interactions
Reactome functional interaction network. Organism: Homo sapiens.

PCDHGA4 has a predicted functional interaction (classifier score) with PCDH1 (0.92), PCDHA9 (0.92), PCDHGA10 (0.92), PCDHGA12 (0.92), PCDHGA3 (0.92), PCDHGA5 (0.93), PCDHGA6 (0.93), PCDHGA7 (0.92), PCDHGA8 (0.92), PCDHGA9 (0.94), PCDHGB7 (0.92), PCDHGC3 (0.92).